Protein biosynthesis > ribosome biogenesis > rRNA biosynthesis > rRNA transcription > rDNA transcriptional regulator (NOF1)
Petunia axillaris, MapMan bin assignment (PLAZA 5.0)

Identifier: 17.1.1.1.2
Parent bin: Protein biosynthesis > ribosome biogenesis > rRNA biosynthesis > rRNA transcription

Genes assigned to this bin (1):
- Peaxi162Scf00324g00731
